Riboflavin biosynthesis in Noviluteimonas gilva

Class: Cofactor biosynthesis. Proteins placed by automatic annotation (unreviewed entries).

Sub-pathway: 2-hydroxy-3-oxobutyl phosphate from D-ribulose 5-phosphate
Step 1 of 1: 3,4-dihydroxy-2-butanone-4-phosphate synthase (EC 4.1.99.12). Genes: ribB (GN331_06120, A0A7C9LKU9)
  D-ribulose 5-phosphate = (2S)-2-hydroxy-3-oxobutyl phosphate + formate + H(+) [RHEA:18457]

Sub-pathway: 5-amino-6-(D-ribitylamino)uracil from GTP
Step 2 of 4: diaminohydroxyphosphoribosylaminopyrimidine deaminase (EC 3.5.4.26); 5-amino-6-(5-phosphoribosylamino)uracil reductase (EC 1.1.1.193). Genes: ribD (GN331_06105, A0A7C9LG93)
  2,5-diamino-6-hydroxy-4-(5-phosphoribosylamino)-pyrimidine + H2O + H(+) = 5-amino-6-(5-phospho-D-ribosylamino)uracil + NH4(+) [RHEA:21868]
  5-amino-6-(5-phospho-D-ribitylamino)uracil + NADP(+) = 5-amino-6-(5-phospho-D-ribosylamino)uracil + NADPH + H(+) [RHEA:17845]
